A KEGG organism pathway
Organism: Basilea psittacipulmonis (Prokaryotes > Bacteria > Betaproteobacteria > Basilea)
Projected from a reference pathway through KEGG orthologs, so not all of it need apply to this organism.

Genes
* rpoB (IX83_08665): DNA-directed RNA polymerase subunit beta [K03043; EC 2.7.7.6]
* IX83_08660: DNA-directed RNA polymerase subunit beta' [K03046; EC 2.7.7.6]
* IX83_08260: DNA-directed RNA polymerase subunit alpha [K03040; EC 2.7.7.6]
* IX83_04135: DNA-directed RNA polymerase subunit omega [K03060; EC 2.7.7.6]

Name of this pathway: RNA polymerase - Basilea psittacipulmonis
KEGG pathway bpsi03020
Class: Genetic Information Processing > Transcription
